A KEGG organism pathway
Organism: Halobacteriovorax sp. BALOs_7 (Prokaryotes > Bacteria > Bdellovibrionota > Halobacteriovorax)
The steps and any description are KEGG's general ones. This genome's genes are matched to them by orthology.

## Genes
- ddl (BALOs_1308): D-alanine--D-alanine ligase N-terminal [K01921; EC 6.3.2.4]
- ddl (BALOs_2401): phosphoribosylamine--glycine ligase-like protein [K01921; EC 6.3.2.4]
- alr (BALOs_0487): alanine racemase [K01775; EC 5.1.1.1]
- murF (BALOs_0091): Mur ligase central domain protein [K01929; EC 6.3.2.10]
- mraY (BALOs_0092): phospho-N-acetylmuramoyl-pentapeptide-transferase [K01000; EC 2.7.8.13]
- murG (BALOs_2651): putative undecaprenyldiphospho-muramoylpentapeptide beta-N-acetylglucosaminyltransferase [K02563; EC 2.4.1.227]

Name of this pathway: Vancomycin resistance - Halobacteriovorax sp. BALOs_7
KEGG pathway hax01502
Class: Human Diseases > Drug resistance: antimicrobial

Vancomycin (VCM) is a glycopeptide antibiotic agent that inhibits the synthesis of peptidolgycan in the production of bacterial cell walls. It is active in most Gram-positive bacteria and acts by binding to the D-Ala-D-Ala C-terminus of pentapeptide, thus blocking the addition of subunits to the peptidoglycan backbone. The resistance to VCM was first described among enterococci in the late 1980s in Europe. Subsequently, vancomycin-resistant enteococci (VRE) have been observed in many countries. The genes encoding resistance are carried on plasmids that can tranfer themselves from cell to cell and on tranponsons that can jump from plamids to the chromosome. Up to now, at least six resistance operon types are characterized, namely VanA, VanB, VanC, VanD, VanE and VanG. The VanA and VanB operons are detected on plasmids or in the chromosome, whereas the rest are found in the chromosome. In addition, Streptomyces, which is non-pathogenic, non-glycopeptide-producing actinomycete, also shows high-level resistance to VCM. In Streptomyces, novel genes (vanK and vanJ) are characterized with no counterparts found in the resistance clusters of pathogenic bacteria. The expression of vancomycin resistance pathway is induced by the VanS-VanR two component system, and D-Ala-D-Lac or D-Ala-D-Ser dipsipeptides are formed in place of D-Ala-D-Ala dipeptide. Thus, VCM cannot bind to pentadepsipeptide[D-Lac] or pentadepsipeptide[D-Ser]. The D-Ala-D-Lac variation shows high levels of resistance to VCM, especially in VanA type, wheras the D-Ala-D-Ser variation shows low levels of resistance. The modified pepidoglycan can interact with cross-linking enzymes (PBPs), thus cell wall is successfully formed.
